Glycerophospholipid metabolism in Microbacterium saperdae

Class: Membrane lipid metabolism. Proteins placed by automatic annotation (unreviewed entries).

Member: glycerol-3-phosphate dehydrogenase [NAD(P)(+)] (EC 1.1.1.94); glycerol-3-phosphate dehydrogenase (NAD(+)) (EC 1.1.1.8). Genes: gpsA (FB560_1990, A0A543BNF2)
  sn-glycerol 3-phosphate + NAD(+) = dihydroxyacetone phosphate + NADH + H(+) [RHEA:11092]
  sn-glycerol 3-phosphate + NADP(+) = dihydroxyacetone phosphate + NADPH + H(+) [RHEA:11096]
